KDO(2)-lipid A biosynthesis in Trinickia soli

Class: Glycolipid biosynthesis. Proteins placed by automatic annotation (unreviewed entries).

Other members. Genes: acpP (C0Z19_12945, A0A2N7W5M3)
